# Pentose phosphate pathway - Rhodanobacter denitrificans
KEGG pathway rhd00030
Organism: Rhodanobacter denitrificans (Prokaryotes > Bacteria > other Gammaproteobacteria > Rhodanobacter)
Derived from the reference map by orthology, which does not show that the pathway is active here.
Class: Metabolism > Carbohydrate metabolism

The pentose phosphate pathway is a process of glucose turnover that produces NADPH as reducing equivalents and pentoses as essential parts of nucleotides. There are two different phases in the pathway. One is irreversible oxidative phase in which glucose-6P is converted to ribulose-5P by oxidative decarboxylation, and NADPH is generated. The other is reversible non-oxidative phase in which phosphorylated sugars are interconverted to generate xylulose-5P, ribulose-5P, and ribose-5P. Phosphoribosyl pyrophosphate (PRPP) formed from ribose-5P is an activated compound used in the biosynthesis of histidine and purine/pyrimidine nucleotides. This pathway map also shows the Entner-Doudoroff pathway where 6-P-gluconate is dehydrated and then cleaved into pyruvate and glyceraldehyde-3P.

Pentose phosphate pathway (Pentose phosphate cycle) (module M00004, complete in this genome):
1. beta-D-Glucose 6-phosphate => D-Glucono-1,5-lactone 6-phosphate. beta-D-Glucose 6-phosphate + NADP+ <=> D-Glucono-1,5-lactone 6-phosphate + NADPH + H+ (R02736, EC 1.1.1.363, 1.1.1.49). Catalysed by glucose-6-phosphate 1-dehydrogenase: R2APBS1_0132, R2APBS1_3906. Alternatively: beta-D-Glucose 6-phosphate + NAD+ <=> D-Glucono-1,5-lactone 6-phosphate + NADH + H+ (R10907, EC 1.1.1.363). Catalysed by glucose-6-phosphate 1-dehydrogenase: R2APBS1_0132, R2APBS1_3906.
2. D-Glucono-1,5-lactone 6-phosphate => 6-Phospho-D-gluconate. D-Glucono-1,5-lactone 6-phosphate + H2O <=> 6-Phospho-D-gluconate (R02035, EC 3.1.1.31). Catalysed by 6-phosphogluconolactonase: R2APBS1_0131.
3. 6-Phospho-D-gluconate => D-Ribulose 5-phosphate. 6-Phospho-D-gluconate + NADP+ <=> D-Ribulose 5-phosphate + CO2 + NADPH + H+ (R01528, EC 1.1.1.44). Catalysed by 6-phosphogluconate dehydrogenase: R2APBS1_0109. Alternatively: 6-Phospho-D-gluconate + NAD+ <=> D-Ribulose 5-phosphate + CO2 + NADH + H+ (R10221, EC 1.1.1.343). Catalysed by 6-phosphogluconate dehydrogenase: R2APBS1_0109.
4. D-Ribulose 5-phosphate <=> D-Xylulose 5-phosphate (R01529, EC 5.1.3.1). Catalysed by ribulose-phosphate 3-epimerase: R2APBS1_3436.
5. From the product of step 3: D-Ribulose 5-phosphate <=> D-Ribose 5-phosphate. D-Ribose 5-phosphate <=> D-Ribulose 5-phosphate (R01056, EC 5.3.1.6). Catalysed by ribose 5-phosphate isomerase A: R2APBS1_3378.
6. D-Ribose 5-phosphate + D-Xylulose 5-phosphate <=> Sedoheptulose 7-phosphate + D-Glyceraldehyde 3-phosphate. Sedoheptulose 7-phosphate + D-Glyceraldehyde 3-phosphate <=> D-Ribose 5-phosphate + D-Xylulose 5-phosphate (R01641, EC 2.2.1.1). Catalysed by transketolase: R2APBS1_0557, R2APBS1_3911.
7. Sedoheptulose 7-phosphate + D-Glyceraldehyde 3-phosphate <=> D-Erythrose 4-phosphate + D-Fructose 6-phosphate (R08575, EC 2.2.1.2). Catalysed by transaldolase: R2APBS1_3908.
8. D-Erythrose 4-phosphate + D-Xylulose 5-phosphate <=> D-Fructose 6-phosphate + D-Glyceraldehyde 3-phosphate. D-Fructose 6-phosphate + D-Glyceraldehyde 3-phosphate <=> D-Erythrose 4-phosphate + D-Xylulose 5-phosphate (R01067, EC 2.2.1.1). Catalysed by transketolase: R2APBS1_0557, R2APBS1_3911.
9. D-Fructose 6-phosphate <=> alpha-D-Glucose 6-phosphate. alpha-D-Glucose 6-phosphate <=> D-Fructose 6-phosphate (R13199, EC 5.3.1.9). Catalysed by glucose-6-phosphate isomerase: R2APBS1_3909.
10. alpha-D-Glucose 6-phosphate <=> beta-D-Glucose 6-phosphate (R02739, EC 5.3.1.9). Catalysed by glucose-6-phosphate isomerase: R2APBS1_3909.

Entner-Doudoroff pathway, glucose-6P => glyceraldehyde-3P + pyruvate (module M00008, complete in this genome):
1. beta-D-Glucose 6-phosphate => D-Glucono-1,5-lactone 6-phosphate. Reaction R02736 (R2APBS1_0132, R2APBS1_3906), as in step 1 of module M00004.
2. D-Glucono-1,5-lactone 6-phosphate => 6-Phospho-D-gluconate. Reaction R02035 (R2APBS1_0131), as in step 2 of module M00004.
3. 6-Phospho-D-gluconate => 2-Dehydro-3-deoxy-6-phospho-D-gluconate. 6-Phospho-D-gluconate <=> 2-Dehydro-3-deoxy-6-phospho-D-gluconate + H2O (R02036, EC 4.2.1.12). Catalysed by phosphogluconate dehydratase: R2APBS1_0130.
4. 2-Dehydro-3-deoxy-6-phospho-D-gluconate <=> D-Glyceraldehyde 3-phosphate + Pyruvate (R05605, EC 4.1.2.14). Catalysed by 2-dehydro-3-deoxyphosphogluconate aldolase / (4S)-4-hydroxy-2-oxoglutarate aldolase: R2APBS1_0129.

Further reactions:
D-Fructose 6-phosphate => D-Fructose 1,6-bisphosphate. ATP + D-Fructose 6-phosphate <=> ADP + D-Fructose 1,6-bisphosphate (R00756, EC 2.7.1.11). Catalysed by ATP-dependent phosphofructokinase / diphosphate-dependent phosphofructokinase: R2APBS1_0376.
D-Fructose 1,6-bisphosphate <=> D-Glyceraldehyde 3-phosphate. D-Fructose 1,6-bisphosphate <=> Glycerone phosphate + D-Glyceraldehyde 3-phosphate (R01068, EC 4.1.2.13). Catalysed by fructose-bisphosphate aldolase, class I: R2APBS1_0553.
D-Ribose 5-phosphate <=> 5-Phospho-alpha-D-ribose 1-diphosphate. ATP + D-Ribose 5-phosphate <=> AMP + 5-Phospho-alpha-D-ribose 1-diphosphate (R01049, EC 2.7.6.1). Catalysed by ribose-phosphate pyrophosphokinase: R2APBS1_0954.
D-Xylulose 5-phosphate => D-Glyceraldehyde 3-phosphate. D-Xylulose 5-phosphate + Orthophosphate <=> Acetyl phosphate + D-Glyceraldehyde 3-phosphate + H2O (R01621, EC 4.1.2.9). Catalysed by xylulose-5-phosphate/fructose-6-phosphate phosphoketolase: R2APBS1_2147.
D-Fructose 6-phosphate <=> D-Fructose 1,6-bisphosphate. Diphosphate + D-Fructose 6-phosphate <=> Orthophosphate + D-Fructose 1,6-bisphosphate (R00764, EC 2.7.1.90). Catalysed by ATP-dependent phosphofructokinase / diphosphate-dependent phosphofructokinase: R2APBS1_0376.
D-Fructose 1,6-bisphosphate => D-Fructose 6-phosphate. D-Fructose 1,6-bisphosphate + H2O <=> D-Fructose 6-phosphate + Orthophosphate (R00762, EC 3.1.3.11). Catalysed by fructose-1,6-bisphosphatase I: R2APBS1_0026.
alpha-D-Glucose 6-phosphate <=> beta-D-Fructose 6-phosphate (R02740, EC 5.3.1.9). Catalysed by glucose-6-phosphate isomerase: R2APBS1_3909.
D-Glucose => D-Glucono-1,5-lactone. D-Glucose + Quinone <=> D-Glucono-1,5-lactone + Hydroquinone (R00305, EC 1.1.5.9). Catalysed by glucose dehydrogenase: R2APBS1_0084.
D-Ribose <=> D-Ribose 5-phosphate. ATP + D-Ribose <=> ADP + D-Ribose 5-phosphate (R01051, EC 2.7.1.15). Catalysed by ribokinase: R2APBS1_3958.
alpha-D-Ribose 1-phosphate <=> D-Ribose 5-phosphate (R01057, EC 5.4.2.2, 5.4.2.7). Catalysed by phosphoglucomutase: R2APBS1_3910; phosphopentomutase: R2APBS1_2909; phosphomannomutase / phosphoglucomutase: R2APBS1_0585, R2APBS1_3851.
2-Deoxy-D-ribose 1-phosphate <=> 2-Deoxy-D-ribose 5-phosphate (R02749, EC 5.4.2.7). Catalysed by phosphopentomutase: R2APBS1_2909.
2-Deoxy-D-ribose 5-phosphate <=> D-Glyceraldehyde 3-phosphate. 2-Deoxy-D-ribose 5-phosphate <=> D-Glyceraldehyde 3-phosphate + Acetaldehyde (R01066, EC 4.1.2.4). Catalysed by deoxyribose-phosphate aldolase: R2APBS1_2911.
Deoxyribose <=> 2-Deoxy-D-ribose 5-phosphate. 2-Deoxy-D-ribose 5-phosphate + ADP <=> Deoxyribose + ATP (R02750, EC 2.7.1.15). Catalysed by ribokinase: R2APBS1_3958.

Modules complete in this genome:
Pentose phosphate pathway (Pentose phosphate cycle) (M00004)
PRPP biosynthesis, ribose-5P => PRPP (M00005)
Pentose phosphate pathway, oxidative phase, glucose-6P => ribulose-5P (M00006)
Pentose phosphate pathway, non-oxidative phase, fructose-6P => ribose-5P (M00007)
Entner-Doudoroff pathway, glucose-6P => glyceraldehyde-3P + pyruvate (M00008)
